A KEGG organism pathway
Organism: Hathewaya histolytica (Prokaryotes > Bacteria > Clostridia > Hathewaya)
Derived from the reference map by orthology, which does not show that the pathway is active here.
Only part of this genome's gene assignments is listed here.

Reactions:
beta-Alanine => Pantothenate. ATP + (R)-Pantoate + beta-Alanine <=> AMP + Diphosphate + Pantothenate (R02473, EC 6.3.2.1). Catalysed by pantoate--beta-alanine ligase: panC (NCTC503_02112).
L-Aspartate => beta-Alanine. L-Aspartate <=> beta-Alanine + CO2 (R00489, EC 4.1.1.11). Catalysed by aspartate 1-decarboxylase: panD (NCTC503_02113).
3-Aminopropanal => beta-Alanine. 3-Aminopropanal + NAD+ + H2O <=> beta-Alanine + NADH + H+ (R00904, EC 1.2.1.3). Catalysed by aldehyde dehydrogenase (NAD+): alkH (NCTC503_00479), aldA (NCTC503_02604).
4-Aminobutyraldehyde => 4-Aminobutanoate. 4-Aminobutyraldehyde + NAD+ + H2O <=> 4-Aminobutanoate + NADH + H+ (R02549, EC 1.2.1.3). Catalysed by aldehyde dehydrogenase (NAD+): alkH, aldA.

The pathway described above: beta-Alanine metabolism - Hathewaya histolytica
KEGG pathway hhw00410
Class: Metabolism > Metabolism of other amino acids
